Organism: Candidatus Bartonella washoeensis Sb944nv. Proteins placed by automatic annotation (unreviewed entries).

Member: glucose-6-phosphate isomerase (EC 5.3.1.9). Genes: pgi (MCQ_00908, J1J5B1)
  alpha-D-glucose 6-phosphate = beta-D-fructose 6-phosphate [RHEA:11816]
Member: triose-phosphate isomerase (EC 5.3.1.1). Genes: tpiA (MCQ_00353, J1JCA1)
  D-glyceraldehyde 3-phosphate = dihydroxyacetone phosphate [RHEA:18585]

Pathway: gluconeogenesis (carbohydrate biosynthesis) in Candidatus Bartonella washoeensis Sb944nv.
